L-kynurenine degradation in Saccharopolyspora elongata

Class: Amino-acid degradation. Proteins placed by automatic annotation (unreviewed entries).

Sub-pathway: L-alanine and anthranilate from L-kynurenine
Step 1 of 1: kynureninase (EC 3.7.1.3). Genes: kynU (E1288_22035, A0A4R4YV25)
  L-kynurenine + H2O = anthranilate + L-alanine + H(+) [RHEA:16813]
  3-hydroxy-L-kynurenine + H2O = 3-hydroxyanthranilate + L-alanine + H(+) [RHEA:25143]
Step 1 of 1: kynureninase (EC 3.7.1.3). Genes: kynU (E1288_24000, A0A4V2YLW7)
  3-hydroxy-L-kynurenine + H2O = 3-hydroxyanthranilate + L-alanine + H(+) [RHEA:25143]
  L-kynurenine + H2O = anthranilate + L-alanine + H(+) [RHEA:16813]
